Malonyl-CoA biosynthesis in Anas zonorhyncha

Class: Lipid metabolism. Proteins placed by automatic annotation (unreviewed entries).

Other members. Genes: ENSAZOG00000004657.1 (A0A8B9UIA7), ENSAZOG00000019332.1 (A0A8B9VY20)
